Porphyrin metabolism - Rouxiella chamberiensis
KEGG pathway rcb00860
Organism: Rouxiella chamberiensis (Prokaryotes > Bacteria > Enterobacteria > Rouxiella)
Projected from a reference pathway through KEGG orthologs, so not all of it need apply to this organism.
Class: Metabolism > Metabolism of cofactors and vitamins

## Heme biosynthesis, plants and bacteria, glutamate => heme (module M00121, partly present)
Step 1: L-Glutamate => L-Glutamyl-tRNA(Glu). tRNA(Glu) + L-Glutamate + ATP <=> L-Glutamyl-tRNA(Glu) + Diphosphate + AMP (R05578, EC 6.1.1.17). Catalysed by glutamyl-tRNA synthetase: gltX (O1V66_01310).
Step 2: L-Glutamyl-tRNA(Glu) => (S)-4-Amino-5-oxopentanoate. Reaction R04109. No gene is listed for this step.
Step 3: (S)-4-Amino-5-oxopentanoate => 5-Aminolevulinate. 5-Aminolevulinate <=> (S)-4-Amino-5-oxopentanoate (R02272, EC 5.4.3.8). Catalysed by glutamate-1-semialdehyde 2,1-aminomutase: hemL (O1V66_14090).
Step 4: 5-Aminolevulinate => Porphobilinogen. 2 5-Aminolevulinate <=> Porphobilinogen + 2 H2O (R00036, EC 4.2.1.24). Catalysed by porphobilinogen synthase: hemB (O1V66_03565).
Step 5: Porphobilinogen => Hydroxymethylbilane. 4 Porphobilinogen + H2O <=> Hydroxymethylbilane + 4 Ammonia (R00084, EC 2.5.1.61). Catalysed by hydroxymethylbilane synthase: hemC (O1V66_16310).
Step 6: Hydroxymethylbilane => Uroporphyrinogen III. Hydroxymethylbilane <=> Uroporphyrinogen III + H2O (R03165, EC 4.2.1.75). Catalysed by uroporphyrinogen-III synthase: hemD (O1V66_16315).
Step 7: Uroporphyrinogen III => Coproporphyrinogen III. Uroporphyrinogen III <=> Coproporphyrinogen III + 4 CO2 (R03197, EC 4.1.1.37). Catalysed by uroporphyrinogen decarboxylase: hemE (O1V66_15815).
Step 8: Coproporphyrinogen III => Protoporphyrinogen IX. Coproporphyrinogen III + 2 S-Adenosyl-L-methionine <=> Protoporphyrinogen IX + 2 CO2 + 2 L-Methionine + 2 5'-Deoxyadenosine (R06895, EC 1.3.98.3). Catalysed by oxygen-independent coproporphyrinogen III oxidase: hemN (O1V66_17075).
Step 9: Protoporphyrinogen IX => Protoporphyrin. Protoporphyrinogen IX + 3 Quinone <=> Protoporphyrin + 3 Hydroquinone (R09489, EC 1.3.5.3). Catalysed by menaquinone-dependent protoporphyrinogen oxidase: hemG (O1V66_15960).
Step 10: Protoporphyrin => Heme. Protoporphyrin + Fe2+ <=> Heme + 2 H+ (R00310, EC 4.98.1.1). Catalysed by protoporphyrin/coproporphyrin ferrochelatase: hemH (O1V66_12710).

## Siroheme biosynthesis, glutamyl-tRNA => siroheme (module M00846, partly present)
Step 1: L-Glutamyl-tRNA(Glu) => (S)-4-Amino-5-oxopentanoate. Reaction R04109. No gene is listed for this step.
Step 2: (S)-4-Amino-5-oxopentanoate => 5-Aminolevulinate. Reaction R02272 (hemL), as in step 3 of module M00121.
Step 3: 5-Aminolevulinate => Porphobilinogen. Reaction R00036 (hemB), as in step 4 of module M00121.
Step 4: Porphobilinogen => Hydroxymethylbilane. Reaction R00084 (hemC), as in step 5 of module M00121.
Step 5: Hydroxymethylbilane => Uroporphyrinogen III. Reaction R03165 (hemD), as in step 6 of module M00121.
Step 6: Uroporphyrinogen III => Precorrin 2. 2 S-Adenosyl-L-methionine + Uroporphyrinogen III <=> 2 S-Adenosyl-L-homocysteine + Precorrin 2 (R03194, EC 2.1.1.107). Catalysed by uroporphyrin-III C-methyltransferase / precorrin-2 dehydrogenase / sirohydrochlorin ferrochelatase: cysG (O1V66_13975).
Step 7: Precorrin 2 => Sirohydrochlorin. Precorrin 2 + NAD+ <=> Sirohydrochlorin + NADH + H+ (R03947, EC 1.3.1.76). Catalysed by uroporphyrin-III C-methyltransferase / precorrin-2 dehydrogenase / sirohydrochlorin ferrochelatase: cysG.
Step 8: Sirohydrochlorin => Siroheme. Siroheme + 2 H+ <=> Fe2+ + Sirohydrochlorin (R02864, EC 4.99.1.4). Catalysed by uroporphyrin-III C-methyltransferase / precorrin-2 dehydrogenase / sirohydrochlorin ferrochelatase: cysG.

## Further reactions
* Cob(II)yrinate a,c diamide => Adenosyl cobyrinate a,c diamide. 2 ATP + 2 Cob(II)yrinate a,c diamide + [Reduced NADPH---hemoprotein reductase] <=> 2 Triphosphate + 2 Adenosyl cobyrinate a,c diamide + [Oxidized NADPH---hemoprotein reductase] (R12184, EC 2.5.1.17). Catalysed by cob(I)alamin adenosyltransferase: cobO (O1V66_09265).
* Coproporphyrin III => Fe-coproporphyrin III. Fe-coproporphyrin III + 2 H+ <=> Coproporphyrin III + Fe2+ (R11329, EC 4.99.1.9). Catalysed by protoporphyrin/coproporphyrin ferrochelatase: hemH.
* Cob(I)yrinate a,c diamide => Adenosyl cobyrinate a,c diamide. Cob(I)yrinate a,c diamide + ATP <=> Adenosyl cobyrinate a,c diamide + Triphosphate (R05220, EC 2.5.1.17). Catalysed by cob(I)alamin adenosyltransferase: cobO.
* Uroporphyrinogen I => Coproporphyrinogen I. Uroporphyrinogen I <=> Coproporphyrinogen I + 4 CO2 (R04972, EC 4.1.1.37). Catalysed by uroporphyrinogen decarboxylase: hemE.
* Fe2+ => Fe3+. Oxygen + 4 Fe2+ + 4 H+ <=> 4 Fe3+ + 2 H2O (R00078, EC 1.16.3.1). Catalysed by bacterioferritin: bfr (O1V66_18895).
* Heme => Heme O. Heme + H2O + trans,trans-Farnesyl diphosphate <=> Heme O + Diphosphate (R07411, EC 2.5.1.141). Catalysed by heme o synthase: cyoE (O1V66_12990).
* Cob(I)alamin => Cobamide coenzyme. ATP + Cob(I)alamin <=> Triphosphate + Cobamide coenzyme (R01492, EC 2.5.1.17). Catalysed by cob(I)alamin adenosyltransferase: cobO.
* Cobinamide => Adenosyl cobinamide. ATP + Cobinamide <=> Triphosphate + Adenosyl cobinamide (R07268, EC 2.5.1.17). Catalysed by cob(I)alamin adenosyltransferase: cobO.
